MapMan bin: Carbohydrate metabolism > galactose metabolism
Species: Glycine max
Database: MapMan bin assignment (PLAZA 5.0)
Identifier: 3.7
Parent bin: Carbohydrate metabolism
Child terms with annotated genes: Carbohydrate metabolism > galactose metabolism > D-galactokinase (2)

Carbohydrate metabolism > galactose metabolism > D-galactokinase (2):
LOC100796793, LOC100803230
